Organism: Brevibacillus centrosporus. Proteins placed by automatic annotation (unreviewed entries).

Sub-pathway: L-histidine from 5-phospho-alpha-D-ribose 1-diphosphate
Step 1 of 9: ATP phosphoribosyltransferase (EC 2.4.2.17). Genes: hisG (SAMN05518846_12096, A0A1I4CLS5)
  1-(5-phospho-beta-D-ribosyl)-ATP + diphosphate = 5-phospho-alpha-D-ribose 1-diphosphate + ATP [RHEA:18473]
Step 3 of 9: phosphoribosyl-AMP cyclohydrolase (EC 3.5.4.19); phosphoribosyl-ATP diphosphatase (EC 3.6.1.31). Genes: hisI (SAMN05518846_120102, A0A1I4CJD0)
  1-(5-phospho-beta-D-ribosyl)-5'-AMP + H2O = 1-(5-phospho-beta-D-ribosyl)-5-[(5-phospho-beta-D-ribosylamino)methylideneamino]imidazole-4-carboxamide [RHEA:20049]
  1-(5-phospho-beta-D-ribosyl)-ATP + H2O = 1-(5-phospho-beta-D-ribosyl)-5'-AMP + diphosphate + H(+) [RHEA:22828]
Step 4 of 9: 1-(5-phosphoribosyl)-5-[(5-phosphoribosylamino)methylideneamino]imidazole-4-carboxamide isomerase (EC 5.3.1.16). Genes: hisA (SAMN05518846_120100, A0A1I4CM39)
  1-(5-phospho-beta-D-ribosyl)-5-[(5-phospho-beta-D-ribosylamino)methylideneamino]imidazole-4-carboxamide = 5-[(5-phospho-1-deoxy-D-ribulos-1-ylimino)methylamino]-1-(5-phospho-beta-D-ribosyl)imidazole-4-carboxamide [RHEA:15469]
Step 5 of 9: imidazole glycerol-phosphate synthase (EC 4.3.2.10). Genes: hisF (SAMN05518846_120101, A0A1I4CJA0)
  5-[(5-phospho-1-deoxy-D-ribulos-1-ylimino)methylamino]-1-(5-phospho-beta-D-ribosyl)imidazole-4-carboxamide + L-glutamine = D-erythro-1-(imidazol-4-yl)glycerol 3-phosphate + 5-amino-1-(5-phospho-beta-D-ribosyl)imidazole-4-carboxamide + L-glutamate + H(+) [RHEA:24793]
Step 5 of 9: imidazole glycerol-phosphate synthase (EC 4.3.2.10); glutaminase (EC 3.5.1.2). Genes: hisH (SAMN05518846_12099, A0A1I4CKL0)
  5-[(5-phospho-1-deoxy-D-ribulos-1-ylimino)methylamino]-1-(5-phospho-beta-D-ribosyl)imidazole-4-carboxamide + L-glutamine = D-erythro-1-(imidazol-4-yl)glycerol 3-phosphate + 5-amino-1-(5-phospho-beta-D-ribosyl)imidazole-4-carboxamide + L-glutamate + H(+) [RHEA:24793]
  L-glutamine + H2O = L-glutamate + NH4(+) [RHEA:15889]
Step 6 of 9: imidazoleglycerol-phosphate dehydratase (EC 4.2.1.19). Genes: hisB (SAMN05518846_12098, A0A1I4CJ42)
  D-erythro-1-(imidazol-4-yl)glycerol 3-phosphate = 3-(imidazol-4-yl)-2-oxopropyl phosphate + H2O [RHEA:11040]
Step 7 of 9: histidinol-phosphate transaminase (EC 2.6.1.9). Genes: hisC (SAMN05518846_103125, A0A1I3QSP9), hisC (SAMN05518846_11279, A0A1I3YXY2)
  L-histidinol phosphate + 2-oxoglutarate = 3-(imidazol-4-yl)-2-oxopropyl phosphate + L-glutamate [RHEA:23744]
Step 8 of 9: histidinol-phosphatase (EC 3.1.3.15). Genes: SAMN05518846_12138 (A0A1I4CRG7)
  L-histidinol phosphate + H2O = L-histidinol + phosphate [RHEA:14465]
Step 9 of 9: histidinol dehydrogenase (EC 1.1.1.23). Genes: hisD (SAMN05518846_12097, A0A1I4CLV9)
  L-histidinol + 2 NAD(+) + H2O = L-histidine + 2 NADH + 3 H(+) [RHEA:20641]

Not placed at a step:
Other members. Genes: hisZ (SAMN05518846_12095, A0A1I4CIU2)

Pathway: L-histidine biosynthesis (amino-acid biosynthesis) in Brevibacillus centrosporus.
